A KEGG organism pathway
Organism: Butyrivibrio proteoclasticus (Prokaryotes > Bacteria > Clostridia > Butyrivibrio)
Projected from a reference pathway through KEGG orthologs, so not all of it need apply to this organism.

Reactions
L-Methionine => S-Adenosyl-L-methionine. Orthophosphate + Diphosphate + S-Adenosyl-L-methionine <=> ATP + L-Methionine + H2O (R00177, EC 2.5.1.6). Catalysed by S-adenosylmethionine synthetase: metK (bpr_I2769).
cis-beta-D-Glucosyl-2-hydroxycinnamate => cis-2-Hydroxycinnamate. cis-beta-D-Glucosyl-2-hydroxycinnamate + H2O <=> cis-2-Hydroxycinnamate + D-Glucose (R04998, EC 3.2.1.21). Catalysed by beta-glucosidase: bgl3E (bpr_I2095), bgl3B (bpr_I0847), bgl3C (bpr_I0138), xyl3A (bpr_I0184), bgl3D (bpr_I2096), gh3A (bpr_III218), bgl3A (bpr_I0693); beta-glucosidase: bgl1A (bpr_I1685).

Name of this pathway: Biosynthesis of various plant secondary metabolites - Butyrivibrio proteoclasticus
KEGG pathway bpb00999
Class: Metabolism > Biosynthesis of other secondary metabolites
